Glycolysis / Gluconeogenesis in Erysipelothrix larvae LV19
Subsystem of EMBL GEMs Erysipelothrix larvae LV19, a genome-scale metabolic model of Erysipelothrix larvae LV19. It holds 19 reactions and 29 genes.
The model file names no subsystems; reactions are grouped by the subsystem or pathway that their identifiers have in BiGG, VMH, KEGG or MetaCyc, so a group may be only a fragment of its pathway.

1. Enolase (ENO), EC 4.2.1.11
   D-Glycerate 2-phosphate ⇌ H2O + Phosphoenolpyruvate  (cytosol)
   Genes: WP_067633121.1

2. Pyruvate kinase (PYK), EC 2.7.1.40
   ADP + H+ + Phosphoenolpyruvate → ATP + Pyruvate  (cytosol)
   Genes: WP_067632184.1

3. L-lactate dehydrogenase (LDH_L), EC 1.1.1.27
   L-Lactate + Nicotinamide adenine dinucleotide ⇌ H+ + Nicotinamide adenine dinucleotide - reduced + Pyruvate  (cytosol)
   Genes: WP_067630553.1

4. Pyruvate dehydrogenase (PDH), EC 2.3.1.12
   Coenzyme A + Nicotinamide adenine dinucleotide + Pyruvate → Acetyl-CoA + CO2 + Nicotinamide adenine dinucleotide - reduced  (cytosol)
   Genes: (WP_067631627.1 and WP_067631629.1 and WP_067631631.1) or (WP_067631625.1 and WP_067631627.1 and WP_067631629.1 and WP_067631631.1)

5. Glycine-cleavage complex (GCCc), EC 1.8.1.4
   Nicotinamide adenine dinucleotide + Dihydrolipolprotein → H+ + Nicotinamide adenine dinucleotide - reduced + Lipoylprotein  (cytosol)
   Genes: WP_067631631.1

6. Phosphoglycerate mutase (PGM), EC 5.4.2.12
   D-Glycerate 2-phosphate ⇌ 3-Phospho-D-glycerate  (cytosol)
   Genes: WP_067630780.1 or WP_067631474.1 or WP_067631574.1 or WP_067632111.1 or WP_067632965.1

7. Phosphoglycerate kinase (PGK), EC 2.7.2.3
   3-Phospho-D-glycerate + ATP ⇌ 3-Phospho-D-glyceroyl phosphate + ADP  (cytosol)
   Genes: WP_067633125.1

8. Glyceraldehyde-3-phosphate dehydrogenase (GAPD), EC 1.2.1.59
   Glyceraldehyde 3-phosphate + Nicotinamide adenine dinucleotide + Phosphate ⇌ 3-Phospho-D-glyceroyl phosphate + H+ + Nicotinamide adenine dinucleotide - reduced  (cytosol)
   Genes: WP_067629947.1

9. Fructose-bisphosphate aldolase (FBA), EC 4.1.2.13
   D-Fructose 1,6-bisphosphate ⇌ Dihydroxyacetone phosphate + Glyceraldehyde 3-phosphate  (cytosol)
   Genes: WP_067632098.1 or WP_067633281.1 or WP_067634354.1

10. Triose-phosphate isomerase (TPI), EC 5.3.1.1
   Dihydroxyacetone phosphate ⇌ Glyceraldehyde 3-phosphate  (cytosol)
   Genes: WP_067633123.1 or WP_067633125.1

11. Glucose-6-phosphate phosphatase (G6PP), EC 3.1.3.9
   D-Glucose 6-phosphate + H2O → D-Glucose + Phosphate  (cytosol)
   Genes: WP_067629618.1

12. Hexokinase (D-glucose:ATP) (HEX1), EC 2.7.1.2
   ATP + D-Glucose → ADP + D-Glucose 6-phosphate + H+  (cytosol)
   Genes: WP_067632182.1

13. Glucose-6-phosphate isomerase (PGI), EC 5.3.1.9
   D-Glucose 6-phosphate ⇌ D-Fructose 6-phosphate  (cytosol)
   Genes: WP_078055041.1

14. Phosphofructokinase (PFK), EC 2.7.1.11
   ATP + D-Fructose 6-phosphate → ADP + D-Fructose 1,6-bisphosphate + H+  (cytosol)
   Genes: WP_067631678.1 or WP_067632186.1

15. 1,4-alpha-glucan branching enzyme (glycogen -> bglycogen) (GLBRAN2), EC 2.4.1.18
   Glycogen → Branching glycogen  (cytosol)
   Genes: WP_067629894.1

16. Glycogen phosphorylase (GLCP2), EC 2.4.1.1
   Branching glycogen + Phosphate → D-Glucose 1-phosphate  (cytosol)
   Genes: WP_067630474.1 or WP_067630480.1

17. Glucose-1-phosphate adenylyltransferase (GLGC), EC 2.7.7.27
   ATP + D-Glucose 1-phosphate + H+ → ADPglucose + Diphosphate  (cytosol)
   Genes: WP_067629897.1 or WP_067629900.1

18. Glycogen synthase (ADPGlc) (GLCS1), EC 2.4.1.21
   ADPglucose → ADP + Glycogen + H+  (cytosol)
   Genes: WP_067629903.1

19. Glycogen phosphorylase (GLCP)
   Glycogen + Phosphate → D-Glucose 1-phosphate  (cytosol)
   Genes: WP_067629894.1 or WP_067630474.1 or WP_067630480.1